Tricarboxylic acid cycle in Hyalangium minutum

Class: Carbohydrate metabolism. Proteins placed by automatic annotation (unreviewed entries).

Sub-pathway: (S)-malate from fumarate
Step 1 of 1: fumarate hydratase (EC 4.2.1.2). Genes: fumC (DB31_7009, A0A085WN44)
  (S)-malate = fumarate + H2O [RHEA:12460]

Sub-pathway: isocitrate from oxaloacetate
Step 1 of 2: citrate synthase (unknown stereospecificity) (EC 2.3.3.16); citrate (Si)-synthase (EC 2.3.3.1). Genes: DB31_5406 (A0A085WRQ1)
  oxaloacetate + acetyl-CoA + H2O = citrate + CoA + H(+) [RHEA:16845]
Step 2 of 2: aconitate hydratase (EC 4.2.1.3); 2-methylisocitrate dehydratase (EC 4.2.1.99). Genes: DB31_4494 (A0A085W046)
  citrate = D-threo-isocitrate [RHEA:10336]
  (2S,3R)-3-hydroxybutane-1,2,3-tricarboxylate = 2-methyl-cis-aconitate + H2O [RHEA:17941]

Sub-pathway: succinate from succinyl-CoA (ligase route)
Step 1 of 1: succinate--CoA ligase (ADP-forming) (EC 6.2.1.5); succinate--CoA ligase (GDP-forming) (EC 6.2.1.4). Genes: sucD (DB31_5386, A0A085WRN1), sucC (DB31_5387, A0A085WRN2)
  succinate + ATP + CoA = succinyl-CoA + ADP + phosphate [RHEA:17661]
  GTP + succinate + CoA = succinyl-CoA + GDP + phosphate [RHEA:22120]

Not placed at a step:
Other members. Genes: DB31_7348 (A0A085WK98), DB31_6843 (A0A085WMM8)
